# Bacterial secretion system - Paroceanicella profunda
KEGG pathway ppru03070
Organism: Paroceanicella profunda (Prokaryotes > Bacteria > Alphaproteobacteria > Paroceanicella)
Derived from the reference map by orthology, which does not show that the pathway is active here.
Class: Environmental Information Processing > Membrane transport

Genes
  FDP22_02245: TolC family outer membrane protein [K12340]
  secD (FDP22_11595): protein translocase subunit SecD [K03072]
  secF (FDP22_11600): protein translocase subunit SecF [K03074]
  secE (FDP22_01775): preprotein translocase subunit SecE [K03073]
  secG (FDP22_02610): preprotein translocase subunit SecG [K03075]
  secY (FDP22_01610): preprotein translocase subunit SecY [K03076]
  yajC (FDP22_11590): preprotein translocase subunit YajC [K03210]
  yidC (FDP22_01495): membrane protein insertase YidC [K03217]
  secA (FDP22_09790): preprotein translocase subunit SecA [K03070; EC 7.4.2.8]
  ftsY (FDP22_14230): signal recognition particle-docking protein FtsY [K03110]
  secB (FDP22_05570): protein-export chaperone SecB [K03071]
  FDP22_03710: signal recognition particle protein [K03106; EC 3.6.5.4]
  FDP22_14405: twin-arginine translocase TatA/TatE family subunit [K03116]
  tatB (FDP22_14410): twin-arginine translocase subunit TatB [K03117]
  tatC (FDP22_14415): twin-arginine translocase subunit TatC [K03118]
  FDP22_23470: TrbC/VirB2 family protein [K03197]
  FDP22_23475: type IV secretion system protein VirB3 [K03198]
  FDP22_23490: conjugal transfer protein TraF [K03200]
  FDP22_23500: conjugal transfer protein TrbG [K03204]
  FDP22_23525: type IV secretion system protein [K03201]
  FDP22_23495: type IV secretion system protein [K03203]
  FDP22_23505: TrbI/VirB10 family protein [K03195]
  FDP22_23480: type IV secretion system protein B4 [K03199; EC 7.4.2.8]
  FDP22_23510: type II secretion system protein E [K03196; EC 7.4.2.8]
  FDP22_23540: type VI secretion protein [K03205; EC 7.4.2.8]
